Organism: Rattus norvegicus (translated from human by orthology)
Evidence: text mining, prediction, high-throughput screens or automatic expansion of pathway diagrams; not curated as such by hand

Text-mined or predicted regulation:
- Lyn (Tyrosine-protein kinase Lyn) acts on [this gene product] [NetworKIN; PMID 17570479]
- Transcription factors without a cited paper, each regulates transcription of [this gene product]: A0A8I5ZMQ8, Ets1, Gata2, Gata3, Hnf4a, Tal1, Zfp263 [PAZAR, DoRothEA confidence D]; Spi1 [ARACNe-GTEx, PAZAR, DoRothEA confidence D]

Target: Lair1
Identifier: P0C1X9
Protein name: Leukocyte-associated immunoglobulin-like receptor 1